Organism: Zoysia pacifica
Source: PlantRegMap (part 4 of 19)

Genes with the motif in their promoter, continued:
Zpz_sc04052.1.g00020.1.am.mk, Zpz_sc02016.1.g00030.1.sm.mk, Zpz_sc02093.1.g00110.1.am.mk, Zpz_sc01171.1.g00080.1.am.mkhc, Zpz_sc05074.1.g00010.1.sm.mk, Zpz_sc01103.1.g00220.1.sm.mkhc, Zpz_sc00356.1.g00440.1.am.mk, Zpz_sc03999.1.g00040.1.es.mkhc, Zpz_sc00792.1.g00140.1.am.mkhc, Zpz_sc00120.1.g00290.1.sm.mk, Zpz_sc01200.1.g00100.1.sm.mkhc, Zpz_sc00064.1.g00100.1.am.mkhc, Zpz_sc01303.1.g00010.1.am.mk, Zpz_sc00097.1.g00790.1.am.mk, Zpz_sc00740.1.g00020.1.am.mk, Zpz_sc01346.1.g00120.1.am.mk, Zpz_sc03238.1.g00030.1.sm.mk, Zpz_sc00011.1.g00650.1.am.mk, Zpz_sc00490.1.g00120.1.am.mk, Zpz_sc02829.1.g00080.1.sm.mk, Zpz_sc01788.1.g00070.1.am.mk, Zpz_sc06747.1.g00010.1.am.mk, Zpz_sc05297.1.g00010.1.sm.mkhc, Zpz_sc00739.1.g00040.1.sm.mk, Zpz_sc00148.1.g00420.1.sm.mk,
Zpz_sc01264.1.g00040.1.sm.mkhc, Zpz_sc00088.1.g00100.1.am.mk, Zpz_sc03271.1.g00080.1.sm.mk, Zpz_sc00034.1.g00290.1.sm.mk, Zpz_sc00802.1.g00300.1.sm.mk, Zpz_sc02458.1.g00010.1.am.mk, Zpz_sc00825.1.g00040.1.am.mk, Zpz_sc01115.1.g00260.1.sm.mk, Zpz_sc01160.1.g00080.1.am.mk, Zpz_sc00120.1.g00180.1.am.mk, Zpz_sc00483.1.g00190.1.am.mk, Zpz_sc00986.1.g00140.1.sm.mk, Zpz_sc01221.1.g00150.1.am.mk, Zpz_sc00443.1.g00220.1.sm.mk, Zpz_sc00387.1.g00190.1.am.mk, Zpz_sc00026.1.g00290.1.sm.mkhc, Zpz_sc00661.1.g00320.1.sm.mk, Zpz_sc00004.1.g00740.1.am.mk, Zpz_sc00219.1.g00030.1.am.mk, Zpz_sc01771.1.g00010.1.sm.mk, Zpz_sc01992.1.g00040.1.am.mk, Zpz_sc04150.1.g00060.1.am.mkhc, Zpz_sc00003.1.g01530.1.am.mk, Zpz_sc01008.1.g00050.1.am.mk, Zpz_sc00834.1.g00110.1.am.mk,
Zpz_sc03637.1.g00010.1.am.mk, Zpz_sc03323.1.g00020.1.am.mk, Zpz_sc00531.1.g00270.1.am.mk, Zpz_sc05870.1.g00020.1.am.mk, Zpz_sc01886.1.g00040.1.am.mk, Zpz_sc02352.1.g00070.1.sm.mkhc, Zpz_sc01577.1.g00030.1.am.mk, Zpz_sc00048.1.g00710.1.am.mk, Zpz_sc01731.1.g00080.1.am.mk, Zpz_sc01778.1.g00040.1.sm.mk, Zpz_sc02060.1.g00060.1.sm.mkhc, Zpz_sc01075.1.g00090.1.sm.mkhc, Zpz_sc02405.1.g00080.1.sm.mk, Zpz_sc00287.1.g00190.1.sm.mk, Zpz_sc00660.1.g00140.1.sm.mk, Zpz_sc00096.1.g00220.1.sm.mkhc, Zpz_sc04224.1.g00040.1.sm.mkhc, Zpz_sc02759.1.g00060.1.am.mkhc, Zpz_sc00687.1.g00200.1.am.mk, Zpz_sc00002.1.g01300.1.am.mkhc, Zpz_sc02127.1.g00040.1.am.mkhc, Zpz_sc00165.1.g00290.1.am.mk, Zpz_sc02095.1.g00050.1.am.mk, Zpz_sc03867.1.g00010.1.am.mk, Zpz_sc03650.1.g00040.1.am.mk,
Zpz_sc02426.1.g00080.1.am.mk, Zpz_sc00177.1.g00220.1.sm.mkhc, Zpz_sc09366.1.g00010.1.am.mk, Zpz_sc02014.1.g00050.1.sm.mk, Zpz_sc00120.1.g00200.1.sm.mkhc, Zpz_sc00376.1.g00110.1.sm.mk, Zpz_sc00046.1.g00580.1.sm.mkhc, Zpz_sc00603.1.g00170.1.sm.mk, Zpz_sc01382.1.g00090.1.sm.mkhc, Zpz_sc01894.1.g00140.1.am.mk, Zpz_sc00261.1.g00140.1.am.mk, Zpz_sc01548.1.g00030.1.am.mk, Zpz_sc00313.1.g00060.1.sm.mkhc, Zpz_sc03290.1.g00020.1.am.mkhc, Zpz_sc00546.1.g00060.1.am.mkhc, Zpz_sc03993.1.g00010.1.sm.mk, Zpz_sc00346.1.g00370.1.am.mk, Zpz_sc00283.1.g00040.1.am.mk, Zpz_sc01684.1.g00040.1.am.mk, Zpz_sc00121.1.g00090.1.am.mk, Zpz_sc00453.1.g00250.1.am.mk, Zpz_sc00335.1.g00100.1.am.mk, Zpz_sc00671.1.g00270.1.sm.mkhc, Zpz_sc00168.1.g00590.1.sm.mkhc, Zpz_sc03413.1.g00040.1.am.mk,
Zpz_sc02780.1.g00080.1.am.mk, Zpz_sc00420.1.g00180.1.sm.mk, Zpz_sc00884.1.g00090.1.am.mk, Zpz_sc00868.1.g00050.1.am.mk, Zpz_sc00721.1.g00200.1.sm.mk, Zpz_sc04224.1.g00050.1.sm.mk, Zpz_sc01072.1.g00260.1.sm.mkhc, Zpz_sc07100.1.g00010.1.am.mk, Zpz_sc00579.1.g00030.1.am.mk, Zpz_sc01145.1.g00240.1.sm.mkhc, Zpz_sc01941.1.g00070.1.sm.mk, Zpz_sc00077.1.g00600.1.am.mkhc, Zpz_sc02434.1.g00080.1.sm.mk, Zpz_sc01158.1.g00030.1.am.mk, Zpz_sc05480.1.g00010.1.sm.mk, Zpz_sc00043.1.g00010.1.am.mk, Zpz_sc01006.1.g00210.1.am.mk, Zpz_sc01919.1.g00050.1.sm.mkhc, Zpz_sc01689.1.g00070.1.am.mk, Zpz_sc00115.1.g00500.1.am.mk, Zpz_sc00772.1.g00150.1.sm.mkhc, Zpz_sc00772.1.g00080.1.sm.mkhc, Zpz_sc02387.1.g00010.1.am.mk, Zpz_sc00033.1.g00320.1.am.mkhc, Zpz_sc00599.1.g00060.1.sm.mkhc,
Zpz_sc03265.1.g00040.1.am.mk, Zpz_sc04144.1.g00010.1.sm.mk, Zpz_sc02745.1.g00020.1.sm.mk, Zpz_sc01281.1.g00070.1.am.mk, Zpz_sc00372.1.g00230.1.am.mk, Zpz_sc00014.1.g00490.1.am.mk, Zpz_sc00653.1.g00230.1.sm.mk, Zpz_sc00181.1.g00210.1.am.mk, Zpz_sc00200.1.g00400.1.am.mk, Zpz_sc03892.1.g00020.1.sm.mkhc, Zpz_sc03408.1.g00060.1.sm.mk, Zpz_sc01739.1.g00110.1.sm.mk, Zpz_sc01352.1.g00230.1.am.mk, Zpz_sc02797.1.g00060.1.am.mk, Zpz_sc01966.1.g00130.1.sm.mk, Zpz_sc02412.1.g00040.1.am.mk, Zpz_sc02256.1.g00060.1.sm.mkhc, Zpz_sc00727.1.g00010.1.am.mk, Zpz_sc00741.1.g00080.1.sm.mk, Zpz_sc00631.1.g00040.1.sm.mkhc, Zpz_sc00022.1.g00340.1.am.mk, Zpz_sc00119.1.g00130.1.am.mk, Zpz_sc00440.1.g00260.1.am.mk, Zpz_sc00500.1.g00060.1.am.mk, Zpz_sc00232.1.g00070.1.am.mkhc,
Zpz_sc00528.1.g00100.1.sm.mk, Zpz_sc03512.1.g00020.1.sm.mk, Zpz_sc03075.1.g00090.1.sm.mk, Zpz_sc02342.1.g00020.1.sm.mkhc, Zpz_sc00985.1.g00020.1.am.mk, Zpz_sc00172.1.g00020.1.es.mkhc, Zpz_sc00116.1.g00170.1.am.mk, Zpz_sc03796.1.g00010.1.sm.mkhc, Zpz_sc02983.1.g00010.1.sm.mk, Zpz_sc01444.1.g00080.1.am.mk, Zpz_sc02114.1.g00180.1.am.mk, Zpz_sc00807.1.g00080.1.am.mk, Zpz_sc01906.1.g00020.1.am.mk, Zpz_sc00509.1.g00050.1.am.mk, Zpz_sc01466.1.g00140.1.sm.mk, Zpz_sc00483.1.g00370.1.es.mkhc, Zpz_sc00048.1.g00630.1.sm.mk, Zpz_sc00850.1.g00150.1.am.mk, Zpz_sc07056.1.g00020.1.am.mk, Zpz_sc02118.1.g00010.1.am.mkhc, Zpz_sc02904.1.g00010.1.am.mkhc, Zpz_sc02262.1.g00030.1.sm.mkhc, Zpz_sc01076.1.g00140.1.am.mk, Zpz_sc00382.1.g00310.1.sm.mk, Zpz_sc00590.1.g00090.1.am.mk,
Zpz_sc01380.1.g00080.1.sm.mk, Zpz_sc04299.1.g00040.1.sm.mkhc, Zpz_sc02053.1.g00040.1.sm.mk, Zpz_sc05662.1.g00020.1.am.mk, Zpz_sc00062.1.g00050.1.am.mk, Zpz_sc01693.1.g00100.1.am.mk, Zpz_sc01264.1.g00140.1.sm.mkhc, Zpz_sc05997.1.g00020.1.sm.mk, Zpz_sc01380.1.g00010.1.sm.mkhc, Zpz_sc04310.1.g00020.1.sm.mk, Zpz_sc03379.1.g00010.1.am.mk, Zpz_sc00080.1.g00490.1.am.mk, Zpz_sc01854.1.g00020.1.am.mk, Zpz_sc02326.1.g00040.1.sm.mkhc, Zpz_sc00123.1.g00150.1.am.mkhc, Zpz_sc02754.1.g00050.1.am.mk, Zpz_sc01441.1.g00150.1.am.mk, Zpz_sc00031.1.g01150.1.am.mk, Zpz_sc00614.1.g00290.1.sm.mkhc, Zpz_sc00496.1.g00050.1.sm.mk, Zpz_sc00027.1.g00980.1.am.mk, Zpz_sc01435.1.g00170.1.am.mkhc, Zpz_sc00254.1.g00330.1.sm.mkhc, Zpz_sc00650.1.g00010.1.sm.mk, Zpz_sc02850.1.g00020.1.sm.mk,
Zpz_sc00121.1.g00490.1.sm.mkhc, Zpz_sc01167.1.g00010.1.am.mk, Zpz_sc00273.1.g00010.1.am.mk, Zpz_sc01360.1.g00200.1.am.mk, Zpz_sc00740.1.g00060.1.sm.mkhc, Zpz_sc01057.1.g00030.1.am.mkhc, Zpz_sc01296.1.g00030.1.am.mk, Zpz_sc05603.1.g00020.1.am.mk, Zpz_sc01385.1.g00010.1.sm.mkhc, Zpz_sc04946.1.g00040.1.am.mk, Zpz_sc03443.1.g00030.1.am.mk, Zpz_sc04117.1.g00020.1.sm.mk, Zpz_sc00481.1.g00140.1.am.mkhc, Zpz_sc00790.1.g00050.1.sm.mk, Zpz_sc00185.1.g00090.1.sm.mkhc, Zpz_sc00732.1.g00120.1.am.mk, Zpz_sc00088.1.g00630.1.am.mk, Zpz_sc00259.1.g00110.1.sm.mkhc, Zpz_sc00067.1.g00320.1.am.mk, Zpz_sc00732.1.g00160.1.sm.mkhc, Zpz_sc01212.1.g00230.1.am.mk, Zpz_sc00276.1.g00220.1.am.mk, Zpz_sc01857.1.g00070.1.am.mk, Zpz_sc01159.1.g00020.1.am.mk, Zpz_sc01417.1.g00220.1.sm.mk,
Zpz_sc00817.1.g00170.1.am.mk, Zpz_sc02943.1.g00080.1.am.mk, Zpz_sc00312.1.g00080.1.am.mk, Zpz_sc00321.1.g00180.1.sm.mkhc, Zpz_sc01890.1.g00030.1.am.mk, Zpz_sc01465.1.g00030.1.am.mk, Zpz_sc05676.1.g00010.1.am.mk, Zpz_sc00998.1.g00300.1.am.mk, Zpz_sc00756.1.g00010.1.sm.mkhc, Zpz_sc01045.1.g00170.1.am.mk, Zpz_sc00147.1.g00110.1.am.mk, Zpz_sc00238.1.g00150.1.am.mk, Zpz_sc02106.1.g00050.1.am.mk, Zpz_sc00802.1.g00080.1.am.mk, Zpz_sc04534.1.g00030.1.am.mk, Zpz_sc00605.1.g00020.1.sm.mkhc, Zpz_sc00548.1.g00010.1.sm.mkhc, Zpz_sc04952.1.g00030.1.am.mk, Zpz_sc00896.1.g00180.1.am.mk, Zpz_sc01971.1.g00130.1.am.mk, Zpz_sc01110.1.g00020.1.am.mk, Zpz_sc00660.1.g00020.1.sm.mk, Zpz_sc06561.1.g00010.1.sm.mk, Zpz_sc01521.1.g00070.1.sm.mkhc, Zpz_sc00047.1.g00080.1.am.mk,
Zpz_sc01995.1.g00080.1.am.mk, Zpz_sc00859.1.g00180.1.am.mk, Zpz_sc00086.1.g00510.1.am.mk, Zpz_sc00237.1.g00030.1.sm.mk, Zpz_sc03038.1.g00070.1.sm.mk, Zpz_sc01279.1.g00020.1.am.mk, Zpz_sc04108.1.g00020.1.sm.mk, Zpz_sc05035.1.g00010.1.am.mk, Zpz_sc01667.1.g00100.1.am.mk, Zpz_sc07625.1.g00010.1.sm.mk, Zpz_sc00707.1.g00220.1.am.mk, Zpz_sc00164.1.g00030.1.sm.mkhc, Zpz_sc00812.1.g00050.1.sm.mk, Zpz_sc00531.1.g00040.1.am.mk, Zpz_sc06685.1.g00010.1.am.mk, Zpz_sc02013.1.g00020.1.sm.mkhc, Zpz_sc00011.1.g00170.1.am.mk, Zpz_sc02261.1.g00010.1.sm.mkhc, Zpz_sc01243.1.g00060.1.am.mk, Zpz_sc00657.1.g00190.1.am.mk, Zpz_sc01493.1.g00010.1.am.mk, Zpz_sc00241.1.g00020.1.am.mk, Zpz_sc01183.1.g00030.1.sm.mk, Zpz_sc02952.1.g00060.1.am.mk, Zpz_sc01372.1.g00030.1.am.mk,
Zpz_sc02890.1.g00030.1.am.mk, Zpz_sc00381.1.g00220.1.sm.mkhc, Zpz_sc00918.1.g00080.1.am.mk, Zpz_sc01172.1.g00040.1.sm.mkhc, Zpz_sc00060.1.g00390.1.am.mk, Zpz_sc01759.1.g00100.1.am.mk, Zpz_sc00650.1.g00150.1.sm.mkhc, Zpz_sc04618.1.g00020.1.am.mk, Zpz_sc01296.1.g00230.1.sm.mk, Zpz_sc01431.1.g00080.1.sm.mk, Zpz_sc04554.1.g00020.1.sm.mk, Zpz_sc01191.1.g00010.1.sm.mk, Zpz_sc01376.1.g00020.1.am.mkhc, Zpz_sc01080.1.g00080.1.sm.mkhc, Zpz_sc00058.1.g00590.1.sm.mk, Zpz_sc00175.1.g00350.1.am.mk, Zpz_sc00404.1.g00080.1.sm.mkhc, Zpz_sc00709.1.g00200.1.am.mk, Zpz_sc00228.1.g00080.1.sm.mkhc, Zpz_sc01179.1.g00140.1.am.mk, Zpz_sc00377.1.g00110.1.sm.mkhc, Zpz_sc01128.1.g00120.1.sm.mk, Zpz_sc00839.1.g00110.1.am.mk, Zpz_sc03293.1.g00010.1.am.mk, Zpz_sc05982.1.g00010.1.am.mk,
Zpz_sc03052.1.g00060.1.am.mkhc, Zpz_sc03104.1.g00030.1.am.mk, Zpz_sc01922.1.g00040.1.sm.mkhc, Zpz_sc06362.1.g00020.1.sm.mk, Zpz_sc00200.1.g00550.1.am.mk, Zpz_sc01856.1.g00070.1.am.mk, Zpz_sc03291.1.g00020.1.am.mk, Zpz_sc00194.1.g00330.1.am.mk, Zpz_sc04106.1.g00020.1.am.mk, Zpz_sc00018.1.g00410.1.am.mk, Zpz_sc01185.1.g00120.1.am.mk, Zpz_sc00427.1.g00140.1.am.mk, Zpz_sc00888.1.g00010.1.am.mk, Zpz_sc00930.1.g00260.1.sm.mk, Zpz_sc01048.1.g00030.1.sm.mk, Zpz_sc01793.1.g00080.1.am.mk, Zpz_sc00537.1.g00180.1.sm.mkhc, Zpz_sc01437.1.g00200.1.sm.mkhc, Zpz_sc02491.1.g00080.1.sm.mkhc, Zpz_sc00425.1.g00240.1.am.mk, Zpz_sc01539.1.g00150.1.am.mk, Zpz_sc04953.1.g00010.1.am.mk, Zpz_sc04160.1.g00010.1.am.mk, Zpz_sc02531.1.g00060.1.sm.mkhc, Zpz_sc01928.1.g00060.1.sm.mk,
Zpz_sc00382.1.g00210.1.sm.mk, Zpz_sc00482.1.g00030.1.am.mk, Zpz_sc00037.1.g00460.1.am.mk, Zpz_sc00259.1.g00370.1.sm.mkhc, Zpz_sc01251.1.g00220.1.am.mk, Zpz_sc00168.1.g00350.1.sm.mkhc, Zpz_sc02370.1.g00040.1.am.mk, Zpz_sc00760.1.g00170.1.sm.mk, Zpz_sc00816.1.g00320.1.am.mk, Zpz_sc00048.1.g00070.1.sm.mkhc, Zpz_sc01317.1.g00080.1.sm.mkhc, Zpz_sc03536.1.g00070.1.am.mk, Zpz_sc00416.1.g00220.1.sm.mkhc, Zpz_sc00194.1.g00600.1.am.mk, Zpz_sc00115.1.g00090.1.sm.mkhc, Zpz_sc04268.1.g00030.1.am.mk, Zpz_sc00711.1.g00070.1.am.mk, Zpz_sc00179.1.g00250.1.am.mkhc, Zpz_sc01514.1.g00030.1.sm.mk, Zpz_sc04861.1.g00010.1.am.mkhc, Zpz_sc00846.1.g00130.1.sm.mk, Zpz_sc02983.1.g00050.1.am.mk, Zpz_sc01077.1.g00020.1.am.mkhc, Zpz_sc04252.1.g00010.1.am.mk, Zpz_sc00242.1.g00100.1.am.mk,
Zpz_sc00005.1.g00550.1.am.mk, Zpz_sc03555.1.g00080.1.sm.mk, Zpz_sc01012.1.g00040.1.sm.mkhc, Zpz_sc03227.1.g00010.1.am.mk, Zpz_sc02834.1.g00080.1.am.mkhc, Zpz_sc01267.1.g00080.1.sm.mk, Zpz_sc02896.1.g00060.1.sm.mkhc, Zpz_sc01127.1.g00020.1.es.mkhc, Zpz_sc03187.1.g00030.1.am.mk, Zpz_sc01417.1.g00270.1.am.mk, Zpz_sc00010.1.g00470.1.sm.mk, Zpz_sc00004.1.g00240.1.sm.mkhc, Zpz_sc02526.1.g00010.1.am.mkhc, Zpz_sc00460.1.g00140.1.sm.mkhc, Zpz_sc00069.1.g00440.1.am.mk, Zpz_sc01533.1.g00100.1.am.mk, Zpz_sc00275.1.g00490.1.am.mkhc, Zpz_sc00017.1.g00390.1.sm.mkhc, Zpz_sc03733.1.g00010.1.am.mk, Zpz_sc00020.1.g00050.1.am.mk, Zpz_sc00645.1.g00140.1.am.mk, Zpz_sc00097.1.g00830.1.sm.mk, Zpz_sc00300.1.g00290.1.am.mk, Zpz_sc00339.1.g00060.1.am.mkhc, Zpz_sc00107.1.g00410.1.sm.mk,
Zpz_sc00447.1.g00020.1.am.mk, Zpz_sc05268.1.g00010.1.am.mk, Zpz_sc04264.1.g00020.1.sm.mkhc, Zpz_sc00461.1.g00100.1.am.mk, Zpz_sc01362.1.g00010.1.am.mk, Zpz_sc00319.1.g00040.1.am.mkhc, Zpz_sc00235.1.g00390.1.am.mk, Zpz_sc00024.1.g00590.1.am.mk, Zpz_sc01142.1.g00100.1.sm.mk, Zpz_sc01540.1.g00150.1.am.mk, Zpz_sc00514.1.g00190.1.am.mk, Zpz_sc01766.1.g00010.1.am.mk, Zpz_sc01608.1.g00210.1.am.mk, Zpz_sc01589.1.g00040.1.am.mk, Zpz_sc00730.1.g00010.1.am.mkhc, Zpz_sc03085.1.g00080.1.am.mkhc, Zpz_sc01126.1.g00030.1.sm.mk, Zpz_sc00509.1.g00110.1.am.mk, Zpz_sc00596.1.g00110.1.sm.mkhc, Zpz_sc00042.1.g00230.1.am.mkhc, Zpz_sc00020.1.g00850.1.sm.mkhc, Zpz_sc00245.1.g00040.1.sm.mkhc, Zpz_sc02967.1.g00050.1.am.mk, Zpz_sc03746.1.g00020.1.am.mk, Zpz_sc01893.1.g00020.1.am.mk,
Zpz_sc00312.1.g00340.1.am.mk, Zpz_sc02368.1.g00090.1.am.mk, Zpz_sc07209.1.g00010.1.am.mk, Zpz_sc00243.1.g00540.1.am.mk, Zpz_sc00811.1.g00120.1.sm.mk, Zpz_sc00001.1.g00490.1.sm.mkhc, Zpz_sc05216.1.g00030.1.am.mkhc, Zpz_sc00589.1.g00110.1.am.mkhc, Zpz_sc01959.1.g00120.1.am.mk, Zpz_sc00047.1.g00020.1.am.mkhc, Zpz_sc00450.1.g00060.1.am.mk, Zpz_sc03517.1.g00050.1.am.mk, Zpz_sc01269.1.g00050.1.am.mk, Zpz_sc01194.1.g00170.1.sm.mk, Zpz_sc00868.1.g00140.1.sm.mkhc, Zpz_sc05007.1.g00020.1.sm.mk, Zpz_sc00307.1.g00100.1.sm.mkhc, Zpz_sc00188.1.g00510.1.sm.mkhc, Zpz_sc02963.1.g00030.1.sm.mk, Zpz_sc02852.1.g00070.1.sm.mkhc, Zpz_sc01003.1.g00220.1.sm.mkhc, Zpz_sc02902.1.g00070.1.sm.mk, Zpz_sc01067.1.g00280.1.am.mk, Zpz_sc00317.1.g00160.1.sm.mk, Zpz_sc01719.1.g00090.1.sm.mkhc,
Zpz_sc03978.1.g00020.1.am.mk, Zpz_sc01162.1.g00200.1.sm.mkhc, Zpz_sc00050.1.g00340.1.am.mk, Zpz_sc00289.1.g00320.1.sm.mkhc, Zpz_sc00003.1.g00400.1.am.mk, Zpz_sc02144.1.g00210.1.am.mk, Zpz_sc00136.1.g00080.1.am.mk, Zpz_sc03123.1.g00060.1.sm.mk, Zpz_sc00889.1.g00010.1.sm.mk, Zpz_sc01367.1.g00060.1.am.mk, Zpz_sc01519.1.g00010.1.sm.mk, Zpz_sc03878.1.g00020.1.sm.mkhc, Zpz_sc00168.1.g00560.1.am.mk, Zpz_sc01562.1.g00030.1.am.mk, Zpz_sc00004.1.g00170.1.sm.mkhc, Zpz_sc00233.1.g00050.1.am.mk, Zpz_sc00355.1.g00120.1.sm.mkhc, Zpz_sc00700.1.g00010.1.sm.mkhc, Zpz_sc01107.1.g00040.1.sm.mkhc, Zpz_sc01966.1.g00150.1.sm.mkhc, Zpz_sc04651.1.g00050.1.am.mk, Zpz_sc02713.1.g00080.1.am.mkhc, Zpz_sc00024.1.g00210.1.am.mk, Zpz_sc02157.1.g00080.1.am.mk, Zpz_sc00168.1.g00020.1.sm.mk,
Zpz_sc00033.1.g00760.1.am.mk, Zpz_sc00429.1.g00230.1.am.mk, Zpz_sc00128.1.g00120.1.am.mk, Zpz_sc00189.1.g00160.1.am.mk, Zpz_sc00555.1.g00080.1.sm.mk, Zpz_sc01927.1.g00070.1.sm.mkhc, Zpz_sc00547.1.g00100.1.es.mkhc, Zpz_sc00104.1.g00340.1.am.mk, Zpz_sc03738.1.g00020.1.sm.mk, Zpz_sc00042.1.g00110.1.am.mk, Zpz_sc03112.1.g00070.1.am.mk, Zpz_sc01752.1.g00140.1.am.mk, Zpz_sc00513.1.g00180.1.sm.mk, Zpz_sc01776.1.g00050.1.sm.mkhc, Zpz_sc00466.1.g00390.1.sm.mkhc, Zpz_sc01073.1.g00140.1.sm.mkhc, Zpz_sc01235.1.g00020.1.sm.mkhc, Zpz_sc00981.1.g00110.1.am.mk, Zpz_sc00002.1.g00050.1.am.mk, Zpz_sc02139.1.g00020.1.am.mk, Zpz_sc03212.1.g00060.1.sm.mk, Zpz_sc01025.1.g00090.1.am.mk, Zpz_sc00017.1.g01380.1.am.mk, Zpz_sc00120.1.g00830.1.sm.mk, Zpz_sc01198.1.g00190.1.am.mk,
Zpz_sc01535.1.g00040.1.sm.mk, Zpz_sc00210.1.g00020.1.am.mk, Zpz_sc00062.1.g00770.1.am.mk, Zpz_sc02133.1.g00020.1.am.mk, Zpz_sc00041.1.g00070.1.sm.mk, Zpz_sc00429.1.g00070.1.sm.mkhc, Zpz_sc00218.1.g00110.1.am.mk, Zpz_sc02167.1.g00100.1.am.mk, Zpz_sc00022.1.g00350.1.sm.mk, Zpz_sc03303.1.g00040.1.am.mk, Zpz_sc00887.1.g00010.1.am.mk, Zpz_sc04368.1.g00020.1.sm.mkhc, Zpz_sc00676.1.g00030.1.sm.mk, Zpz_sc00867.1.g00140.1.am.mk, Zpz_sc03134.1.g00040.1.sm.mkhc, Zpz_sc00243.1.g00040.1.sm.mk, Zpz_sc00396.1.g00150.1.sm.mkhc, Zpz_sc00140.1.g00530.1.sm.mkhc, Zpz_sc02480.1.g00060.1.am.mk, Zpz_sc01633.1.g00170.1.sm.mkhc, Zpz_sc01408.1.g00120.1.sm.mk, Zpz_sc08826.1.g00010.1.am.mk, Zpz_sc00314.1.g00410.1.sm.mk, Zpz_sc03370.1.g00050.1.am.mk, Zpz_sc00867.1.g00060.1.sm.mk,
Zpz_sc00799.1.g00130.1.sm.mkhc, Zpz_sc00148.1.g00720.1.sm.mkhc, Zpz_sc03172.1.g00030.1.sm.mk, Zpz_sc00095.1.g00070.1.am.mk, Zpz_sc02630.1.g00050.1.am.mk, Zpz_sc01728.1.g00050.1.am.mk, Zpz_sc03760.1.g00020.1.am.mk, Zpz_sc00408.1.g00120.1.am.mk, Zpz_sc00250.1.g00030.1.sm.mk, Zpz_sc00002.1.g00780.1.sm.mkhc, Zpz_sc00857.1.g00130.1.am.mkhc, Zpz_sc01784.1.g00050.1.am.mk, Zpz_sc05073.1.g00010.1.sm.mk, Zpz_sc00976.1.g00040.1.sm.mkhc, Zpz_sc00019.1.g00330.1.sm.mkhc, Zpz_sc00264.1.g00160.1.am.mk, Zpz_sc02416.1.g00040.1.am.mk, Zpz_sc01781.1.g00050.1.am.mkhc, Zpz_sc00237.1.g00130.1.sm.mkhc, Zpz_sc08802.1.g00010.1.sm.mk, Zpz_sc04626.1.g00030.1.sm.mk, Zpz_sc00053.1.g00570.1.am.mk, Zpz_sc00047.1.g00610.1.am.mk, Zpz_sc01346.1.g00010.1.am.mk, Zpz_sc02643.1.g00090.1.am.mk,
Zpz_sc02479.1.g00100.1.sm.mkhc, Zpz_sc05735.1.g00010.1.am.mk, Zpz_sc00863.1.g00010.1.am.mk, Zpz_sc02698.1.g00040.1.sm.mk, Zpz_sc00721.1.g00020.1.sm.mk, Zpz_sc04727.1.g00020.1.am.mk, Zpz_sc00137.1.g00450.1.sm.mkhc, Zpz_sc01091.1.g00030.1.am.mk, Zpz_sc00615.1.g00220.1.sm.mkhc, Zpz_sc02079.1.g00040.1.am.mk, Zpz_sc00336.1.g00140.1.am.mk, Zpz_sc03666.1.g00060.1.sm.mkhc, Zpz_sc00064.1.g00480.1.sm.mkhc, Zpz_sc01700.1.g00030.1.am.mk, Zpz_sc02976.1.g00080.1.am.mk, Zpz_sc01243.1.g00030.1.am.mk, Zpz_sc02860.1.g00040.1.am.mk, Zpz_sc00074.1.g00650.1.am.mk, Zpz_sc00362.1.g00050.1.am.mk, Zpz_sc02639.1.g00010.1.am.mk, Zpz_sc00086.1.g00580.1.sm.mkhc, Zpz_sc00550.1.g00070.1.am.mkhc, Zpz_sc00206.1.g00050.1.am.mk, Zpz_sc01277.1.g00090.1.sm.mk, Zpz_sc00141.1.g00490.1.am.mk,
Zpz_sc00026.1.g01170.1.sm.mkhc, Zpz_sc00426.1.g00060.1.am.mk, Zpz_sc01224.1.g00270.1.am.mk, Zpz_sc00019.1.g00070.1.am.mk, Zpz_sc02963.1.g00040.1.sm.mkhc, Zpz_sc00023.1.g00320.1.am.mk, Zpz_sc00931.1.g00080.1.am.mk, Zpz_sc01119.1.g00070.1.am.mk, Zpz_sc01116.1.g00120.1.sm.mkhc, Zpz_sc02300.1.g00040.1.sm.mk, Zpz_sc05565.1.g00010.1.sm.mk, Zpz_sc02330.1.g00050.1.sm.mkhc, Zpz_sc02026.1.g00040.1.sm.mkhc, Zpz_sc00436.1.g00160.1.sm.mk, Zpz_sc01588.1.g00060.1.sm.mk, Zpz_sc00069.1.g00260.1.sm.mk, Zpz_sc01093.1.g00060.1.am.mk, Zpz_sc04269.1.g00020.1.am.mk, Zpz_sc00703.1.g00180.1.sm.mkhc, Zpz_sc00007.1.g00930.1.sm.mk, Zpz_sc00341.1.g00190.1.am.mk, Zpz_sc00015.1.g01080.1.am.mk, Zpz_sc00496.1.g00030.1.sm.mk, Zpz_sc00424.1.g00070.1.am.mk, Zpz_sc01587.1.g00100.1.sm.mk,
Zpz_sc04898.1.g00020.1.am.mk, Zpz_sc02524.1.g00010.1.am.mk, Zpz_sc04172.1.g00010.1.sm.mk, Zpz_sc03197.1.g00040.1.am.mk, Zpz_sc02020.1.g00130.1.am.mk, Zpz_sc01624.1.g00140.1.am.mk, Zpz_sc00745.1.g00260.1.am.mkhc, Zpz_sc02336.1.g00010.1.am.mk, Zpz_sc01418.1.g00090.1.am.mk, Zpz_sc01123.1.g00010.1.am.mk, Zpz_sc02232.1.g00110.1.sm.mk, Zpz_sc02040.1.g00060.1.am.mk, Zpz_sc01373.1.g00070.1.am.mk, Zpz_sc00182.1.g00020.1.am.mk, Zpz_sc02068.1.g00090.1.am.mk, Zpz_sc02868.1.g00020.1.am.mk, Zpz_sc00212.1.g00170.1.am.mk, Zpz_sc00062.1.g00070.1.sm.mkhc, Zpz_sc00160.1.g00040.1.am.mk, Zpz_sc01034.1.g00100.1.am.mkhc, Zpz_sc00554.1.g00110.1.sm.mk, Zpz_sc00008.1.g00700.1.am.mkhc, Zpz_sc00058.1.g00830.1.sm.mkhc, Zpz_sc00702.1.g00140.1.am.mk, Zpz_sc04386.1.g00050.1.am.mk,
Zpz_sc06869.1.g00010.1.am.mk, Zpz_sc03136.1.g00110.1.sm.mkhc, Zpz_sc00206.1.g00200.1.am.mk, Zpz_sc03580.1.g00080.1.sm.mkhc, Zpz_sc00154.1.g00210.1.sm.mkhc, Zpz_sc00481.1.g00190.1.sm.mkhc, Zpz_sc11728.1.g00010.1.am.mk, Zpz_sc01065.1.g00110.1.am.mk, Zpz_sc00015.1.g00980.1.am.mkhc, Zpz_sc00161.1.g00630.1.sm.mkhc, Zpz_sc02672.1.g00060.1.am.mk, Zpz_sc00844.1.g00040.1.am.mkhc, Zpz_sc00946.1.g00010.1.sm.mkhc, Zpz_sc03095.1.g00010.1.am.mk, Zpz_sc03065.1.g00010.1.es.mkhc, Zpz_sc00045.1.g00670.1.am.mk, Zpz_sc00120.1.g00760.1.am.mk, Zpz_sc01932.1.g00030.1.sm.mk, Zpz_sc00059.1.g00050.1.sm.mk, Zpz_sc00140.1.g00390.1.am.mk, Zpz_sc01719.1.g00050.1.sm.mkhc, Zpz_sc00834.1.g00020.1.sm.mk, Zpz_sc00440.1.g00200.1.sm.mkhc, Zpz_sc02703.1.g00040.1.sm.mk, Zpz_sc01411.1.g00040.1.sm.mkhc,
Zpz_sc01194.1.g00080.1.am.mk, Zpz_sc05337.1.g00010.1.sm.mkhc, Zpz_sc04026.1.g00060.1.am.mk, Zpz_sc00648.1.g00100.1.sm.mkhc, Zpz_sc01426.1.g00010.1.am.mk, Zpz_sc05105.1.g00030.1.sm.mkhc, Zpz_sc01671.1.g00180.1.es.mkhc, Zpz_sc00702.1.g00030.1.am.mk, Zpz_sc00663.1.g00100.1.am.mk, Zpz_sc02379.1.g00090.1.am.mk, Zpz_sc00029.1.g00220.1.sm.mkhc, Zpz_sc02324.1.g00010.1.es.mkhc, Zpz_sc08604.1.g00010.1.am.mk, Zpz_sc00024.1.g00620.1.sm.mkhc, Zpz_sc01922.1.g00050.1.am.mk, Zpz_sc01373.1.g00050.1.sm.mk, Zpz_sc00143.1.g00080.1.am.mkhc, Zpz_sc01840.1.g00050.1.sm.mk, Zpz_sc02712.1.g00080.1.sm.mkhc, Zpz_sc01519.1.g00020.1.am.mk, Zpz_sc00084.1.g00240.1.sm.mkhc, Zpz_sc01281.1.g00080.1.sm.mkhc, Zpz_sc06517.1.g00010.1.sm.mk, Zpz_sc01724.1.g00010.1.sm.mkhc, Zpz_sc01112.1.g00250.1.am.mk,
Zpz_sc00308.1.g00120.1.sm.mk, Zpz_sc01065.1.g00160.1.am.mk, Zpz_sc07545.1.g00010.1.am.mk, Zpz_sc02024.1.g00040.1.sm.mkhc, Zpz_sc00134.1.g00510.1.sm.mk, Zpz_sc01511.1.g00120.1.am.mk, Zpz_sc00522.1.g00330.1.am.mkhc, Zpz_sc00117.1.g00200.1.am.mk, Zpz_sc06190.1.g00010.1.sm.mk, Zpz_sc00273.1.g00170.1.sm.mk, Zpz_sc00470.1.g00320.1.sm.mkhc, Zpz_sc00527.1.g00130.1.es.mkhc, Zpz_sc00171.1.g00600.1.sm.mkhc, Zpz_sc01354.1.g00020.1.sm.mk, Zpz_sc00793.1.g00150.1.sm.mk, Zpz_sc02670.1.g00070.1.am.mk, Zpz_sc02583.1.g00050.1.sm.mk, Zpz_sc01317.1.g00140.1.am.mk, Zpz_sc00548.1.g00150.1.am.mk, Zpz_sc00416.1.g00090.1.sm.mk, Zpz_sc03370.1.g00030.1.am.mk, Zpz_sc00865.1.g00260.1.sm.mk, Zpz_sc00887.1.g00240.1.am.mk, Zpz_sc01030.1.g00020.1.sm.mk, Zpz_sc01253.1.g00220.1.sm.mk,
Zpz_sc00391.1.g00040.1.am.mk, Zpz_sc02377.1.g00060.1.am.mk, Zpz_sc00964.1.g00170.1.sm.mkhc, Zpz_sc01895.1.g00080.1.am.mkhc, Zpz_sc05109.1.g00020.1.am.mk, Zpz_sc02126.1.g00100.1.am.mk, Zpz_sc01186.1.g00070.1.sm.mkhc, Zpz_sc01282.1.g00090.1.sm.mk, Zpz_sc01892.1.g00050.1.am.mk, Zpz_sc02316.1.g00090.1.am.mk, Zpz_sc02745.1.g00060.1.sm.mkhc, Zpz_sc01394.1.g00060.1.sm.mk, Zpz_sc01483.1.g00200.1.sm.mkhc, Zpz_sc04004.1.g00030.1.sm.mkhc, Zpz_sc00371.1.g00380.1.am.mk, Zpz_sc01617.1.g00070.1.am.mk, Zpz_sc00337.1.g00220.1.sm.mkhc, Zpz_sc03150.1.g00040.1.sm.mkhc, Zpz_sc03574.1.g00020.1.am.mk, Zpz_sc01250.1.g00070.1.sm.mk, Zpz_sc00331.1.g00080.1.am.mk, Zpz_sc02763.1.g00060.1.sm.mkhc, Zpz_sc02033.1.g00020.1.am.mk, Zpz_sc00636.1.g00280.1.am.mk, Zpz_sc00017.1.g00570.1.sm.mkhc,
Zpz_sc06084.1.g00010.1.am.mk, Zpz_sc01022.1.g00060.1.am.mk, Zpz_sc00210.1.g00540.1.am.mkhc, Zpz_sc00941.1.g00020.1.sm.mk, Zpz_sc05508.1.g00010.1.sm.mkhc, Zpz_sc07045.1.g00020.1.sm.mk, Zpz_sc00279.1.g00220.1.sm.mkhc, Zpz_sc00028.1.g00440.1.am.mk, Zpz_sc00006.1.g00570.1.am.mk, Zpz_sc03343.1.g00030.1.am.mk, Zpz_sc02148.1.g00160.1.am.mk, Zpz_sc02765.1.g00070.1.sm.mkhc, Zpz_sc00802.1.g00160.1.am.mkhc, Zpz_sc02704.1.g00060.1.sm.mk, Zpz_sc00687.1.g00330.1.sm.mkhc, Zpz_sc00032.1.g00100.1.sm.mkhc, Zpz_sc00820.1.g00080.1.sm.mkhc, Zpz_sc00597.1.g00110.1.am.mk, Zpz_sc00148.1.g00680.1.sm.mk, Zpz_sc00587.1.g00080.1.am.mk, Zpz_sc01815.1.g00120.1.sm.mk, Zpz_sc00531.1.g00210.1.am.mk, Zpz_sc02901.1.g00020.1.sm.mkhc, Zpz_sc03275.1.g00010.1.am.mk, Zpz_sc00645.1.g00330.1.sm.mk,
Zpz_sc00002.1.g00800.1.am.mk, Zpz_sc00093.1.g00050.1.sm.mk, Zpz_sc01476.1.g00040.1.am.mk, Zpz_sc00021.1.g00270.1.am.mk, Zpz_sc06812.1.g00010.1.am.mk, Zpz_sc03261.1.g00050.1.am.mk, Zpz_sc01611.1.g00100.1.am.mk, Zpz_sc00829.1.g00010.1.am.mk, Zpz_sc04723.1.g00010.1.am.mk, Zpz_sc01107.1.g00160.1.sm.mk, Zpz_sc00725.1.g00230.1.am.mkhc, Zpz_sc01146.1.g00030.1.am.mkhc, Zpz_sc00897.1.g00280.1.sm.mkhc, Zpz_sc00002.1.g00350.1.am.mk, Zpz_sc00323.1.g00110.1.sm.mkhc, Zpz_sc00928.1.g00280.1.sm.mkhc, Zpz_sc00110.1.g00610.1.am.mkhc, Zpz_sc03130.1.g00090.1.am.mk, Zpz_sc00767.1.g00120.1.am.mk, Zpz_sc01530.1.g00040.1.sm.mkhc, Zpz_sc00068.1.g00230.1.sm.mk, Zpz_sc00007.1.g01720.1.sm.mkhc, Zpz_sc00609.1.g00210.1.sm.mkhc, Zpz_sc00290.1.g00110.1.am.mk, Zpz_sc01066.1.g00210.1.sm.mkhc,
Zpz_sc04239.1.g00060.1.am.mk, Zpz_sc00368.1.g00160.1.am.mk, Zpz_sc01835.1.g00050.1.am.mk, Zpz_sc01015.1.g00060.1.am.mk, Zpz_sc00209.1.g00170.1.am.mk, Zpz_sc00002.1.g01760.1.am.mk, Zpz_sc03412.1.g00060.1.am.mkhc, Zpz_sc01648.1.g00010.1.am.mk, Zpz_sc04635.1.g00030.1.sm.mk, Zpz_sc02277.1.g00070.1.sm.mkhc, Zpz_sc01240.1.g00150.1.am.mk, Zpz_sc00556.1.g00180.1.sm.mk, Zpz_sc01331.1.g00170.1.am.mk, Zpz_sc00389.1.g00270.1.am.mk, Zpz_sc01974.1.g00070.1.am.mk, Zpz_sc01421.1.g00170.1.am.mk, Zpz_sc00165.1.g00530.1.sm.mk, Zpz_sc01133.1.g00040.1.sm.mkhc, Zpz_sc04000.1.g00050.1.am.mk, Zpz_sc00175.1.g00160.1.am.mk, Zpz_sc00071.1.g00060.1.sm.mk, Zpz_sc05228.1.g00020.1.sm.mkhc, Zpz_sc00283.1.g00320.1.am.mk, Zpz_sc03692.1.g00060.1.sm.mk, Zpz_sc02937.1.g00070.1.sm.mkhc,
Zpz_sc02479.1.g00030.1.am.mk, Zpz_sc00016.1.g00920.1.am.mk, Zpz_sc01145.1.g00180.1.sm.mk, Zpz_sc00628.1.g00200.1.am.mkhc, Zpz_sc02822.1.g00060.1.sm.mk, Zpz_sc05219.1.g00010.1.am.mk, Zpz_sc00268.1.g00270.1.sm.mkhc, Zpz_sc00330.1.g00060.1.am.mk, Zpz_sc01170.1.g00160.1.am.mk, Zpz_sc02728.1.g00010.1.sm.mk, Zpz_sc00158.1.g00200.1.sm.mkhc, Zpz_sc01131.1.g00140.1.sm.mk, Zpz_sc00192.1.g00170.1.am.mk, Zpz_sc00721.1.g00080.1.am.mk, Zpz_sc00290.1.g00240.1.sm.mkhc, Zpz_sc00013.1.g01100.1.sm.mk, Zpz_sc00032.1.g00570.1.sm.mk, Zpz_sc01325.1.g00140.1.am.mk, Zpz_sc02265.1.g00040.1.am.mk, Zpz_sc00980.1.g00170.1.sm.mkhc, Zpz_sc00392.1.g00040.1.am.mk, Zpz_sc04334.1.g00020.1.sm.mk, Zpz_sc02786.1.g00020.1.am.mkhc, Zpz_sc00341.1.g00270.1.am.mk, Zpz_sc01160.1.g00050.1.am.mkhc,
Zpz_sc00724.1.g00150.1.am.mk, Zpz_sc05270.1.g00010.1.am.mk, Zpz_sc00618.1.g00050.1.am.mk, Zpz_sc02958.1.g00060.1.am.mkhc, Zpz_sc04352.1.g00010.1.sm.mkhc, Zpz_sc01112.1.g00220.1.sm.mk, Zpz_sc02647.1.g00100.1.am.mk, Zpz_sc00798.1.g00020.1.am.mk, Zpz_sc00647.1.g00080.1.am.mkhc, Zpz_sc00261.1.g00470.1.sm.mkhc, Zpz_sc01179.1.g00210.1.am.mk, Zpz_sc02368.1.g00050.1.am.mk, Zpz_sc00389.1.g00130.1.am.mk, Zpz_sc03199.1.g00040.1.sm.mkhc, Zpz_sc00080.1.g00360.1.am.mk, Zpz_sc00006.1.g00350.1.am.mk, Zpz_sc01018.1.g00010.1.sm.mkhc, Zpz_sc01101.1.g00040.1.sm.mk, Zpz_sc00697.1.g00170.1.sm.mkhc, Zpz_sc01894.1.g00170.1.sm.mkhc, Zpz_sc00166.1.g00440.1.am.mk, Zpz_sc05249.1.g00040.1.sm.mkhc, Zpz_sc00802.1.g00280.1.sm.mk, Zpz_sc01621.1.g00080.1.sm.mkhc, Zpz_sc01749.1.g00020.1.am.mk,
Zpz_sc00698.1.g00030.1.am.mk, Zpz_sc01176.1.g00170.1.sm.mk, Zpz_sc00460.1.g00030.1.sm.mk, Zpz_sc00001.1.g02410.1.sm.mkhc, Zpz_sc01630.1.g00170.1.am.mk, Zpz_sc00550.1.g00020.1.am.mk, Zpz_sc00160.1.g00310.1.am.mk, Zpz_sc05034.1.g00010.1.sm.mk, Zpz_sc02577.1.g00010.1.sm.mk, Zpz_sc01482.1.g00190.1.sm.mkhc, Zpz_sc00057.1.g00200.1.am.mk, Zpz_sc02080.1.g00010.1.am.mk, Zpz_sc01487.1.g00050.1.sm.mk, Zpz_sc00798.1.g00070.1.am.mk, Zpz_sc00046.1.g00300.1.am.mk, Zpz_sc01540.1.g00040.1.am.mk, Zpz_sc00064.1.g00520.1.sm.mk, Zpz_sc00438.1.g00290.1.am.mk, Zpz_sc00970.1.g00030.1.am.mk, Zpz_sc00623.1.g00010.1.am.mk, Zpz_sc01066.1.g00060.1.sm.mk, Zpz_sc03337.1.g00060.1.sm.mkhc, Zpz_sc00282.1.g00480.1.am.mk, Zpz_sc02284.1.g00020.1.am.mk, Zpz_sc05689.1.g00010.1.am.mk

Regulon: Zpz_sc03791.1.g00050.1.am.mk targets
